# Citrate cycle (TCA cycle) - Marinithermus hydrothermalis
KEGG pathway mhd00020
Organism: Marinithermus hydrothermalis (Prokaryotes > Bacteria > Deinococcota > Marinithermus)
Projected from a reference pathway through KEGG orthologs, so not all of it need apply to this organism.
Class: Metabolism > Carbohydrate metabolism

## Citrate cycle (TCA cycle, Krebs cycle) (module M00009, complete in this genome)
1. Acetyl-CoA + Oxaloacetate <=> Citrate. Citrate + CoA <=> Acetyl-CoA + H2O + Oxaloacetate (R00351, EC 2.3.3.5). Catalysed by 2-methylcitrate synthase: Marky_1069.
2. Citrate <=> Isocitrate. Citrate <=> cis-Aconitate + H2O (R01325, EC 4.2.1.3). Catalysed by aconitate hydratase A / 2-methylisocitrate dehydratase: Marky_1058. Then: Isocitrate <=> cis-Aconitate + H2O (R01900, EC 4.2.1.3). Catalysed by aconitate hydratase A / 2-methylisocitrate dehydratase: Marky_1058. Alternatively: Citrate <=> Isocitrate (R01324, EC 4.2.1.3). Catalysed by aconitate hydratase A / 2-methylisocitrate dehydratase: Marky_1058.
3. Isocitrate => 2-Oxoglutarate. Isocitrate + NADP+ <=> Oxalosuccinate + NADPH + H+ (R01899, EC 1.1.1.42). Catalysed by isocitrate dehydrogenase: Marky_1438. Then: Oxalosuccinate <=> 2-Oxoglutarate + CO2 (R00268, EC 1.1.1.42). Catalysed by isocitrate dehydrogenase: Marky_1438. Alternatively: Isocitrate + NADP+ <=> 2-Oxoglutarate + CO2 + NADPH + H+ (R00267, EC 1.1.1.42). Catalysed by isocitrate dehydrogenase: Marky_1438.
4. 2-Oxoglutarate + Enzyme N6-(lipoyl)lysine => [Dihydrolipoyllysine-residue succinyltransferase] S-succinyldihydrolipoyllysine. 2-Oxoglutarate + Thiamin diphosphate <=> 3-Carboxy-1-hydroxypropyl-ThPP + CO2 (R00621, EC 1.2.4.2). Catalysed by 2-oxoglutarate dehydrogenase E1 component: Marky_1855. Then: 3-Carboxy-1-hydroxypropyl-ThPP + Enzyme N6-(lipoyl)lysine <=> [Dihydrolipoyllysine-residue succinyltransferase] S-succinyldihydrolipoyllysine + Thiamin diphosphate (R03316, EC 1.2.4.2). Catalysed by 2-oxoglutarate dehydrogenase E1 component: Marky_1855. Alternatively: 2-Oxoglutarate + Enzyme N6-(lipoyl)lysine <=> [Dihydrolipoyllysine-residue succinyltransferase] S-succinyldihydrolipoyllysine + CO2 (R01700, EC 1.2.4.2). Catalysed by 2-oxoglutarate dehydrogenase E1 component: Marky_1855.
5. [Dihydrolipoyllysine-residue succinyltransferase] S-succinyldihydrolipoyllysine <=> Succinyl-CoA + Enzyme N6-(dihydrolipoyl)lysine. Succinyl-CoA + Enzyme N6-(dihydrolipoyl)lysine <=> CoA + [Dihydrolipoyllysine-residue succinyltransferase] S-succinyldihydrolipoyllysine (R02570, EC 2.3.1.61). Catalysed by 2-oxoglutarate dehydrogenase E2 component (dihydrolipoamide succinyltransferase): Marky_1856.
6. Enzyme N6-(dihydrolipoyl)lysine <=> Enzyme N6-(lipoyl)lysine. Enzyme N6-(dihydrolipoyl)lysine + NAD+ <=> Enzyme N6-(lipoyl)lysine + NADH + H+ (R07618, EC 1.8.1.4). Catalysed by dihydrolipoyl dehydrogenase: Marky_0707, Marky_1857.
* Alternative to steps 4-5: 2-Oxoglutarate <=> Succinyl-CoA. 2 Reduced ferredoxin + Succinyl-CoA + CO2 + 2 H+ <=> 2 Oxidized ferredoxin + 2-Oxoglutarate + CoA (R01197, EC 1.2.7.11, 1.2.7.3). Catalysed by 2-oxoglutarate/2-oxoacid ferredoxin oxidoreductase subunit alpha: Marky_0697; 2-oxoglutarate/2-oxoacid ferredoxin oxidoreductase subunit beta: Marky_0696.
7. Succinyl-CoA <=> Succinate. ATP + Succinate + CoA <=> ADP + Orthophosphate + Succinyl-CoA (R00405, EC 6.2.1.5). Catalysed by succinyl-CoA synthetase alpha subunit: Marky_1374; succinyl-CoA synthetase beta subunit: Marky_1375.
8. Succinate <=> Fumarate. Quinone + Succinate <=> Hydroquinone + Fumarate (R02164, EC 1.3.5.1). Catalysed by succinate dehydrogenase flavoprotein subunit: Marky_1616; succinate dehydrogenase iron-sulfur subunit: Marky_1615; succinate dehydrogenase cytochrome b subunit: Marky_1618; succinate dehydrogenase membrane anchor subunit: Marky_1617.
9. Fumarate <=> (S)-Malate. (S)-Malate <=> Fumarate + H2O (R01082, EC 4.2.1.2). Catalysed by fumarate hydratase, class II: Marky_1418.
10. (S)-Malate <=> Oxaloacetate. (S)-Malate + NAD+ <=> Oxaloacetate + NADH + H+ (R00342, EC 1.1.1.37). Catalysed by malate dehydrogenase: Marky_1259.

## Pyruvate oxidation, pyruvate => acetyl-CoA (module M00307, complete in this genome)
1. Pyruvate + Thiamin diphosphate => 2-(alpha-Hydroxyethyl)thiamine diphosphate. Pyruvate + Thiamin diphosphate <=> 2-(alpha-Hydroxyethyl)thiamine diphosphate + CO2 (R00014, EC 1.2.4.1). Catalysed by pyruvate dehydrogenase E1 component subunit alpha: Marky_1234; pyruvate dehydrogenase E1 component subunit beta: Marky_1235; pyruvate dehydrogenase E1 component: Marky_0617.
2. 2-(alpha-Hydroxyethyl)thiamine diphosphate + Enzyme N6-(lipoyl)lysine <=> [Dihydrolipoyllysine-residue acetyltransferase] S-acetyldihydrolipoyllysine + Thiamin diphosphate (R03270, EC 1.2.4.1). Catalysed by pyruvate dehydrogenase E1 component subunit alpha: Marky_1234; pyruvate dehydrogenase E1 component subunit beta: Marky_1235; pyruvate dehydrogenase E1 component: Marky_0617.
3. [Dihydrolipoyllysine-residue acetyltransferase] S-acetyldihydrolipoyllysine <=> Acetyl-CoA + Enzyme N6-(dihydrolipoyl)lysine. Acetyl-CoA + Enzyme N6-(dihydrolipoyl)lysine <=> CoA + [Dihydrolipoyllysine-residue acetyltransferase] S-acetyldihydrolipoyllysine (R02569, EC 2.3.1.12). Catalysed by pyruvate dehydrogenase E2 component (dihydrolipoyllysine-residue acetyltransferase): Marky_0618.
* Alternative to steps 1-3: Pyruvate => Acetyl-CoA. Pyruvate + CoA + NAD+ <=> Acetyl-CoA + CO2 + NADH + H+ (R00209, EC 1.2.1.104). Catalysed by pyruvate dehydrogenase E1 component subunit alpha: Marky_1234; pyruvate dehydrogenase E1 component subunit beta: Marky_1235; pyruvate dehydrogenase E1 component: Marky_0617; dihydrolipoyl dehydrogenase: Marky_0707, Marky_1857; pyruvate dehydrogenase E2 component (dihydrolipoyllysine-residue acetyltransferase): Marky_0618. Alternatively: 2 Reduced ferredoxin + Acetyl-CoA + CO2 + 2 H+ <=> 2 Oxidized ferredoxin + Pyruvate + CoA (R01196, EC 1.2.7.11). Catalysed by 2-oxoglutarate/2-oxoacid ferredoxin oxidoreductase subunit alpha: Marky_0697; 2-oxoglutarate/2-oxoacid ferredoxin oxidoreductase subunit beta: Marky_0696.
4. Enzyme N6-(dihydrolipoyl)lysine <=> Enzyme N6-(lipoyl)lysine. Reaction R07618 (Marky_0707, Marky_1857), as in step 6 of module M00009.

## Further reactions
* Oxaloacetate => Phosphoenolpyruvate. ATP + Oxaloacetate <=> ADP + Phosphoenolpyruvate + CO2 (R00341, EC 4.1.1.49). Catalysed by phosphoenolpyruvate carboxykinase (ATP): Marky_1958.

## Modules complete in this genome
* Citrate cycle, first carbon oxidation, oxaloacetate => 2-oxoglutarate (M00010)
* Citrate cycle, second carbon oxidation, 2-oxoglutarate => oxaloacetate (M00011)
* Gluconeogenesis, oxaloacetate => fructose-6P (M00003)
* Citrate cycle (TCA cycle, Krebs cycle) (M00009)
* Pyruvate oxidation, pyruvate => acetyl-CoA (M00307)
* Methylcitrate cycle (M00982)
